Organism: Mus musculus
Source: Rat Genome Database disease ontology annotations
Evidence codes: ISO sequence orthology

Genes annotated directly (1):
- Adsl (adenylosuccinate lyase): ISO from OMIM; ISO from ClinVar PMID:10090474; ISO from CTD PMID:10888601

Disease: adenylosuccinase lyase deficiency
An amino acid metabolic disorder that is characterized by microcephaly, aggressive behavior, cerebellar hypoplasia and seizures, has material basis in autosomal recessive inheritance of mutation in the ADSL gene resulting in adenylosuccinate lyase deficiency.
Identifier: DOID:0050762
Synonyms: adenylosuccinase deficiency; adenylosuccinate lyase deficiency; ADSLD; ADSL deficiency; succinylpurinemic autism
Parent terms: is a autistic disorder; is a purine-pyrimidine metabolic disorder; is a amino acid metabolic disorder
